Organism: Sorghum bicolor
Source: MapMan bin assignment (PLAZA 5.0)

Genes assigned to this bin (54):
LOC8071392, LOC8077950, LOC8079723, LOC8056921, LOC8078669, LOC8082867, Sobic.001G413700, LOC8065676, LOC8054381, LOC8076705, LOC8082234, LOC8083477, LOC8082523, LOC8078278, LOC8065082, LOC8057299, LOC8069814, LOC8083774, Sobic.001G190700, LOC8076352, LOC8074874, LOC8062112, LOC8069652, LOC8056529, LOC8054360,
LOC8083267, LOC8058678, LOC8054365, LOC8065816, LOC110431179, LOC8067756, LOC8057763, LOC8080137, LOC8084807, LOC8071666, LOC8071233, LOC8071911, Sobic.005G183900, LOC8054577, LOC8080533, Sobic.010G187201, LOC8060558, Sobic.004G254100, LOC8055320, LOC8066626, LOC8074875, LOC8070428, LOC8065081, LOC8067360, Sobic.010G151575,
LOC8054364, Sobic.003G216000, LOC8059546, LOC8071667

MapMan bin: Solute transport > primary active transport > ABC superfamily > ABC2 family > subfamily ABCG transporter
Identifier: 24.1.3.2.2
Parent bin: Solute transport > primary active transport > ABC superfamily > ABC2 family
